Monobactam biosynthesis - Streptomyces rimosus
KEGG pathway srim00261
Organism: Streptomyces rimosus (Prokaryotes > Bacteria > Actinomycetota > Streptomyces)
The steps and any description are KEGG's general ones. This genome's genes are matched to them by orthology.
Class: Metabolism > Biosynthesis of other secondary metabolites

Monobactams are beta-lactam antibiotics containing a monocyclic beta-lactam nucleus, which is structurally different from penicillin and cephalosporin core structures with another fused ring. This diagram shows biosynthesis of nocardicin A, a naturally occurring monobactam, via the pentapeptide formed by condensation of L-4-hydroxyphenylglycine (L-pHPG), L-arginine and L-serine. Other naturally occurring monobactams are also shown but the biosynthetic pathway is not yet fully characterized. Sulfazecin and other 3-aminomonobactamic acid derivatives are derived from serine or threonine, and tabtoxinine-beta-lactam is a phytotoxin. Aztreonam, a synthetic monobactam originally isolated as SQ 26,180 from Chromobacterium violaceum, is the first clinically used monobactam.

[Reactions]
L-4-Hydroxyphenylglycine + L-Arginine + L-Serine => Nocardicin G. 5 ATP + 3 L-4-Hydroxyphenylglycine + L-Arginine + L-Serine + H2O <=> 5 AMP + 5 Diphosphate + Nocardicin G + L-4-Hydroxyphenylglycyl-L-arginine (R10880). Catalysed by MbtH protein: CP984_01020, CP984_06535, CP984_17550, CP984_20480, CP984_26550, CP984_39820.
L-Aspartate => 4-Phospho-L-aspartate. ATP + L-Aspartate <=> ADP + 4-Phospho-L-aspartate (R00480, EC 2.7.2.4). Catalysed by aspartate kinase: CP984_18075, CP984_38275.
Sulfate => Adenylyl sulfate. ATP + Sulfate <=> Diphosphate + Adenylyl sulfate (R00529, EC 2.7.7.4). Catalysed by sulfate adenylyltransferase subunit 1: CP984_08250; sulfate adenylyltransferase subunit 2: cysD (CP984_08245).
Pyruvate + L-Aspartate 4-semialdehyde => (2S,4S)-4-Hydroxy-2,3,4,5-tetrahydrodipicolinate. L-Aspartate 4-semialdehyde + Pyruvate <=> (2S,4S)-4-Hydroxy-2,3,4,5-tetrahydrodipicolinate + H2O (R10147, EC 4.3.3.7). Catalysed by 4-hydroxy-tetrahydrodipicolinate synthase: CP984_00725, CP984_05975, dapA (CP984_10430), dapA (CP984_31480).
(2S,4S)-4-Hydroxy-2,3,4,5-tetrahydrodipicolinate => 2,3,4,5-Tetrahydrodipicolinate. 2,3,4,5-Tetrahydrodipicolinate + NAD+ + H2O <=> (2S,4S)-4-Hydroxy-2,3,4,5-tetrahydrodipicolinate + NADH + H+ (R04198, EC 1.17.1.8). Catalysed by 4-hydroxy-tetrahydrodipicolinate reductase: CP984_10455.
(2S,4S)-4-Hydroxy-2,3,4,5-tetrahydrodipicolinate => 2,3,4,5-Tetrahydrodipicolinate. 2,3,4,5-Tetrahydrodipicolinate + NADP+ + H2O <=> (2S,4S)-4-Hydroxy-2,3,4,5-tetrahydrodipicolinate + NADPH + H+ (R04199, EC 1.17.1.8). Catalysed by 4-hydroxy-tetrahydrodipicolinate reductase: CP984_10455.
L-Tyrosine + 4-Hydroxyphenylglyoxylate => L-4-Hydroxyphenylglycine + 3-(4-Hydroxyphenyl)pyruvate. 4-Hydroxyphenylglyoxylate + L-Tyrosine <=> L-4-Hydroxyphenylglycine + 3-(4-Hydroxyphenyl)pyruvate (R06626, EC 2.6.1.103). Catalysed by (S)-3,5-dihydroxyphenylglycine transaminase: CP984_06495.
3-(4-Hydroxyphenyl)pyruvate => (S)-4-Hydroxymandelate. 3-(4-Hydroxyphenyl)pyruvate + Oxygen <=> (S)-4-Hydroxymandelate + CO2 (R06632, EC 1.13.11.46). Catalysed by 4-hydroxymandelate synthase: hppD (CP984_06500).
(S)-4-Hydroxymandelate => 4-Hydroxyphenylglyoxylate. (S)-4-Hydroxymandelate + Oxygen <=> 4-Hydroxyphenylglyoxylate + Hydrogen peroxide (R06633, EC 1.1.3.46). Catalysed by 4-hydroxymandelate oxidase: CP984_06505, CP984_27455, CP984_39205.

[Other genes on the map]
CP984_18070: aspartate-semialdehyde dehydrogenase [K00133; EC 1.2.1.11]
CP984_26830: aspartate-semialdehyde dehydrogenase [K00133; EC 1.2.1.11]
CP984_38270: aspartate-semialdehyde dehydrogenase [K00133; EC 1.2.1.11]

[Compounds on the reference map, across all species]
S-Adenosyl-L-methionine; Pyruvate; L-Aspartate; Sulfate; L-Arginine; L-Serine; L-Tyrosine; L-Threonine; Adenylyl sulfate; L-Aspartate 4-semialdehyde; Isonocardicin A; 3-(4-Hydroxyphenyl)pyruvate; Nocardicin E; Nocardicin A; 4-Phospho-L-aspartate; (S)-4-Hydroxymandelate; 4-Hydroxyphenylglyoxylate; 2,3,4,5-Tetrahydrodipicolinate; N-Acetyl-L-2-amino-6-oxopimelate; L-4-Hydroxyphenylglycine; SQ 26180; Nocardicin C; Isonocardicin C; Nocardicin G; (2S,4S)-4-Hydroxy-2,3,4,5-tetrahydrodipicolinate; C20911; C20912; C20913; C20914; C20915; C20916; Tabtoxin; Tabtoxinine-beta-lactam; Isotabtoxin; Tabtoxinine-delta-lactam; N1-Acetyl-tabtoxinine-beta-lactam; Sulfazecin; MM 42842; 3alpha-Hydroxy-3-aminoacylmonobactamic acid

[Related pathways]
Alanine, aspartate and glutamate metabolism; Glycine, serine and threonine metabolism; Lysine biosynthesis; Phenylalanine, tyrosine and tryptophan biosynthesis
